# IgSF CAM signaling - Cryptococcus neoformans var. grubii H99
KEGG pathway cng04517
Organism: Cryptococcus neoformans var. grubii H99 (Eukaryotes > Fungi > Basidiomycetes > Tremellomycetes)
Derived from the reference map by orthology, which does not show that the pathway is active here.
Only part of this genome's gene assignments is listed here.

[Interactions and regulation (reference wiring, genes placed by orthology)]
  Key: -> activation, -| inhibition, => induced expression, =| repressed expression, --- binding, -+- dissociation, ..> indirect effect, -/- lost interaction, ... state change.
  CNAG_05970 [PAK1] -> CNAG_05998 [RAC1]
  CNAG_04952 [ARF6] -> CNAG_05998 [RAC1]
  CNAG_01845 [PRKCA] -> CNAG_01523 [P38]; CNAG_02511 [ERK]/CNAG_02531 [ERK] (indirect effect)

[Genes]
  CNAG_01845: AGC/PKC protein kinase [K02677; EC 2.7.11.13]
  CNAG_06730: CMGC/GSK protein kinase [K03083; EC 2.7.11.26]
  CNAG_02511: CMGC/MAPK protein kinase [K04371; EC 2.7.11.24]
  CNAG_02531: CMGC/MAPK protein kinase [K04371; EC 2.7.11.24]
  CNAG_05998: rho family protein [K04392]
  CNAG_05970: STE/STE20/PAKA protein kinase [K04409; EC 2.7.11.1]
  CNAG_01523: CMGC/MAPK/P38 protein kinase [K04441; EC 2.7.11.24]
  CNAG_02915: AGC/PDK1 protein kinase [K06276; EC 2.7.11.1]
  CNAG_03787: tubulin alpha-1A chain [K07374]
  CNAG_04952: ADP-ribosylation factor 6 [K07941]
  CNAG_01536: myosin heavy chain [K10352]
